Nitrogen metabolism in Paraburkholderia kururiensis subsp thiooxydans NBRC 107107
Subsystem of EMBL GEMs Paraburkholderia kururiensis subsp thiooxydans NBRC 107107, a genome-scale metabolic model of Paraburkholderia kururiensis subsp thiooxydans NBRC 107107. It holds 11 reactions and 17 genes.
The model file names no subsystems; reactions are grouped by the subsystem or pathway that their identifiers have in BiGG, VMH, KEGG or MetaCyc, so a group may be only a fragment of its pathway.

reaction | equation | compartment | EC | gene rule | PMID
ALLTN: Allantoinase | Allantoin + H2O -> Allantoate + H+ | cytosol | 3.5.2.5 | WP_042298707.1 | -
CBMKr: Carbamate kinase | ATP + CO2 + Ammonium <-> ADP + Carbamoyl phosphate + 2 H+ | cytosol | 2.7.2.2 | WP_042304033.1 | -
GLYCL_2: GLYCL 2 | CO2 + 5,10-Methylenetetrahydrofolate + NADH + Ammonium -> Glycine + NAD+ + 5,6,7,8-Tetrahydrofolate | cytosol | 2.1.2.10 | WP_042300305.1 or WP_042302958.1 | -
H2CO3D: Carboxylic acid dissociation | CO2 + H2O <-> Carbonic acid | cytosol | - | WP_042301914.1 | -
N2OR: Nitrous oxide reductase (nadh) | H+ + Nitrous oxide + NADH -> H2O + NAD+ + Nitrogen | cytosol | 1.7.99.6 | - | -
NIT1b: Nitrogenase | 16 ATP + 16 H2O + 4 Ferredoxin (reduced form 4:2) + Nitrogen -> 16 ADP + 6 H+ + H2 + 2 Ammonium + 16 Phosphate + 4 Ferredoxin (oxidized form 4:2) | cytosol | - | nifB [WP_017773449_1] and WP_042302359.1 and WP_042302360.1 and WP_042302362.1 and WP_042302364.1 and WP_042302367.1 and WP_042302432.1 | -
NODOx: Nitric oxide dioxygenase | NADH + 2 Nitric oxide + 2 O2 -> H+ + NAD+ + 2 Nitrate | cytosol | 1.14.12.17 | WP_042303340.1 | -
NAR_syn: Ferredoxin-nitrate reductase | 2 H+ + Nitrate + 2 Reduced ferredoxin -> H2O + Nitrite + 2 Oxidized ferredoxin | cytosol | 1.7.7.2 | WP_052382385.1 | -
NODOy: Nitric oxide dioxygenase | NADPH + 2 Nitric oxide + 2 O2 -> H+ + NADP+ + 2 Nitrate | cytosol | 1.14.12.17 | WP_042303340.1 | -
NORZpp: Nitric Oxide reductase (cytochrome b) periplasmic | Menaquinol 8 [cytosol] + 2 Nitric oxide [periplasm] -> Menaquinone 8 [cytosol] + H2O [periplasm] + Nitrous oxide [periplasm] | several | - | ACYQ4Q_RS05020 [WP_042302097_1] | -
UGLYCH: Ureidoglycolate hydrolase | 2 H+ + H2O + (-)-Ureidoglycolate -> CO2 + Glyoxylate + 2 Ammonium | cytosol | 3.5.3.19 | WP_042299746.1 or WP_042302498.1 | -